Organism: Ananas comosus
Source: MapMan bin assignment (PLAZA 5.0)

Genes assigned to this bin (2):
- Aco031424
- LOC109720759 (protein plastid transcriptionally active 16, chloroplastic-like)

MapMan bin: RNA biosynthesis > organelle machinery > RNA polymerase activities > plastid-encoded RNA polymerase (PEP) complex > regulatory co-factor components > component TAC16
Identifier: 15.6.1.2.3.6
Parent bin: RNA biosynthesis > organelle machinery > RNA polymerase activities > plastid-encoded RNA polymerase (PEP) complex > regulatory co-factor components
